# Phytohormone action

Organism: Lotus japonicus
Source: MapMan bin assignment (MapMan store resource 543)

Phytohormone action > abscisic acid (49):
- lotjagi6g1v0062800
- lotjagi4g1v0328500
- lotjagi6g1v0058900
- lotjagi1g1v0280600
- lotjagi6g1v0322500
- lotjagi6g1v0079900
- lotjagi3g1v0285300
- lotjagi5g1v0040900
- lotjagi5g1v0048000
- lotjagi3g1v0054500
- lotjagi5g1v0334200
- lotjagi2g1v0073800
- lotjagi2g1v0064600
- lotjagi5g1v0028200
- lotjagi1g1v0368800
- lotjagi3g1v0145900
- lotjagi1g1v0171900
- lotjagi3g1v0288100
- lotjagi3g1v0183200
- lotjagi4g1v0003400
- lotjagi4g1v0246400
- lotjagi5g1v0166600
- lotjagi1g1v0549800
- lotjagi4g1v0105000
- lotjagi3g1v0113800
- lotjagi3g1v0108600
- lotjagi2g1v0332400
- lotjagi1g1v0074000
- lotjagi1g1v0059700
- lotjagi1g1v0445700
- lotjagi2g1v0308900
- lotjagi4g1v0074200
- lotjagi3g1v0393800
- lotjagi2g1v0196900
- lotjagi5g1v0049500
- lotjagi4g1v0359900
- lotjagi3g1v0198000
- lotjagi2g1v0348400
- lotjagi4g1v0141900
- lotjagi2g1v0401800
- lotjagi6g1v0228400
- lotjagi1g1v0673100
- lotjagi4g1v0082000
- lotjagi3g1v0304700
- lotjagi3g1v0539300
- lotjagi1g1v0060000
- lotjagi3g1v0056900
- lotjagi4g1v0184600
- lotjagi1g1v0059900

Phytohormone action > signalling peptides (130):
- lotjagi1g1v0026800_lc
- lotjagi1g1v0050200
- lotjagi1g1v0107800
- lotjagi1g1v0123000_lc
- lotjagi1g1v0158900
- lotjagi1g1v0219700
- lotjagi1g1v0275900
- lotjagi1g1v0335800
- lotjagi1g1v0359600_lc
- lotjagi1g1v0385100
- lotjagi1g1v0387300_lc
- lotjagi1g1v0412800
- lotjagi1g1v0412900
- lotjagi1g1v0429000
- lotjagi1g1v0458500
- lotjagi1g1v0502700
- lotjagi1g1v0515000_lc
- lotjagi1g1v0583300
- lotjagi1g1v0594100
- lotjagi1g1v0602000
- lotjagi1g1v0633200
- lotjagi1g1v0649000_lc
- lotjagi1g1v0665100
- lotjagi1g1v0668500
- lotjagi1g1v0766200
- lotjagi1g1v0770800
- lotjagi2g1v0123500
- lotjagi2g1v0250700
- lotjagi2g1v0259600
- lotjagi2g1v0267700
- lotjagi2g1v0289700
- lotjagi2g1v0290600
- lotjagi2g1v0292300
- lotjagi2g1v0366800
- lotjagi2g1v0399700
- lotjagi2g1v0399800_lc
- lotjagi2g1v0402200
- lotjagi2g1v0412700
- lotjagi2g1v0413200
- lotjagi2g1v0424400
- lotjagi2g1v0457200
- lotjagi2g1v0460000
- lotjagi3g1v0008400
- lotjagi3g1v0027200
- lotjagi3g1v0036700
- lotjagi3g1v0049900
- lotjagi3g1v0062000
- lotjagi3g1v0078000
- lotjagi3g1v0154000
- lotjagi3g1v0206900
- lotjagi3g1v0242200
- lotjagi3g1v0246500_lc
- lotjagi3g1v0278300
- lotjagi3g1v0321800
- lotjagi3g1v0329500
- lotjagi3g1v0332200
- lotjagi3g1v0364300_lc
- lotjagi3g1v0406300
- lotjagi3g1v0422500
- lotjagi3g1v0442600
- lotjagi3g1v0447800
- lotjagi3g1v0449330
- lotjagi3g1v0449360
- lotjagi3g1v0454200
- lotjagi3g1v0454300
- lotjagi3g1v0472100
- lotjagi3g1v0489800
- lotjagi3g1v0544300
- lotjagi3g1v0552200
- lotjagi4g1v0006800
- lotjagi4g1v0018600
- lotjagi4g1v0057600
- lotjagi4g1v0062000
- lotjagi4g1v0065900
- lotjagi4g1v0081800
- lotjagi4g1v0090900
- lotjagi4g1v0099300
- lotjagi4g1v0099700
- lotjagi4g1v0099800
- lotjagi4g1v0106500
- lotjagi4g1v0106600
- lotjagi4g1v0127600
- lotjagi4g1v0230900
- lotjagi4g1v0231900
- lotjagi4g1v0238000
- lotjagi4g1v0241000
- lotjagi4g1v0251200
- lotjagi4g1v0257800
- lotjagi4g1v0263200
- lotjagi4g1v0266300
- lotjagi4g1v0271900_lc
- lotjagi4g1v0331200_lc
- lotjagi4g1v0370600
- lotjagi4g1v0405600
- lotjagi5g1v0005800
- lotjagi5g1v0005900
- lotjagi5g1v0045400
- lotjagi5g1v0211700
- lotjagi5g1v0224600
- lotjagi5g1v0268400
- lotjagi5g1v0279800_lc
- lotjagi5g1v0286300
- lotjagi5g1v0289600
- lotjagi5g1v0296900
- lotjagi5g1v0303100
- lotjagi5g1v0308600
- lotjagi5g1v0310800
- lotjagi5g1v0325200
- lotjagi5g1v0326900_lc
- lotjagi5g1v0354700
- lotjagi6g1v0041000_lc
- lotjagi6g1v0062700
- lotjagi6g1v0092600
- lotjagi6g1v0123100_lc
- lotjagi6g1v0139400
- lotjagi6g1v0155800
- lotjagi6g1v0155900
- lotjagi6g1v0160600
- lotjagi6g1v0161600
- lotjagi6g1v0178800
- lotjagi6g1v0208500
- lotjagi6g1v0246000
- lotjagi6g1v0246100
- lotjagi6g1v0258600
- lotjagi6g1v0271100
- lotjagi6g1v0291300
- lotjagi6g1v0291500
- lotjagi6g1v0291600
- lotjagi6g1v0310800
- lotjagi6g1v0327900

Phytohormone action > auxin (99):
- lotjagi2g1v0258200
- lotjagi1g1v0498200
- lotjagi2g1v0323800
- lotjagi1g1v0745100
- lotjagi2g1v0323700
- lotjagi2g1v0351600
- lotjagi4g1v0268100
- lotjagi3g1v0065900
- lotjagi1g1v0713700
- lotjagi5g1v0227200
- lotjagi4g1v0321800
- lotjagi1g1v0745700
- lotjagi5g1v0151000
- lotjagi4g1v0274000
- lotjagi1g1v0139900
- lotjagi6g1v0253600
- lotjagi4g1v0447600_lc
- lotjagi2g1v0196800
- lotjagi4g1v0274300
- lotjagi4g1v0078400
- lotjagi2g1v0405900
- lotjagi4g1v0230300
- lotjagi2g1v0353700
- lotjagi5g1v0220000
- lotjagi5g1v0227300
- lotjagi1g1v0168600
- lotjagi5g1v0262400
- lotjagi2g1v0287900
- lotjagi5g1v0174800
- lotjagi4g1v0317400
- lotjagi3g1v0353700
- lotjagi5g1v0335600
- lotjagi4g1v0140700
- lotjagi6g1v0311600
- lotjagi5g1v0174700
- lotjagi1g1v0023500
- lotjagi4g1v0390700
- lotjagi5g1v0152900
- lotjagi1g1v0713900
- lotjagi6g1v0006900
- lotjagi1g1v0484100
- lotjagi2g1v0220300
- lotjagi1g1v0318500
- lotjagi4g1v0337500
- lotjagi3g1v0021800
- lotjagi2g1v0256600
- lotjagi5g1v0237500
- lotjagi6g1v0222100
- lotjagi1g1v0176600
- lotjagi1g1v0631200
- lotjagi3g1v0065800
- lotjagi3g1v0361600
- lotjagi5g1v0191800
- lotjagi1g1v0745500_lc
- lotjagi1g1v0519700
- lotjagi1g1v0745200
- lotjagi1g1v0305000
- lotjagi2g1v0351100
- lotjagi2g1v0273000
- lotjagi1g1v0661500
- lotjagi6g1v0044500
- lotjagi1g1v0744800
- lotjagi4g1v0140900
- lotjagi5g1v0336100
- lotjagi5g1v0062400
- lotjagi4g1v0464500
- lotjagi3g1v0007100
- lotjagi3g1v0371700
- lotjagi6g1v0011200
- lotjagi1g1v0701500
- lotjagi4g1v0048600
- lotjagi1g1v0132800
- lotjagi1g1v0271600
- lotjagi2g1v0351400
- lotjagi2g1v0234700
- lotjagi1g1v0460500
- lotjagi1g1v0781800
- lotjagi6g1v0153500
- lotjagi4g1v0138300
- lotjagi3g1v0437700
- lotjagi5g1v0330800
- lotjagi2g1v0125400
- lotjagi4g1v0301100
- lotjagi2g1v0216000
- lotjagi4g1v0449600
- lotjagi1g1v0130900
- lotjagi2g1v0062600
- lotjagi5g1v0212500
- lotjagi5g1v0187300
- lotjagi2g1v0331600
- lotjagi1g1v0382800
- lotjagi5g1v0192400
- lotjagi1g1v0754100
- lotjagi2g1v0352100
- lotjagi4g1v0098800
- lotjagi1g1v0399200
- lotjagi3g1v0019000
- lotjagi4g1v0307500
- lotjagi1g1v0703700

Phytohormone action > brassinosteroid (42):
- lotjagi1g1v0517000
- lotjagi4g1v0251900
- lotjagi3g1v0252700
- lotjagi1g1v0474500
- lotjagi4g1v0267200
- lotjagi5g1v0028800
- lotjagi4g1v0123400
- lotjagi2g1v0096200
- lotjagi1g1v0572300
- lotjagi5g1v0261000
- lotjagi2g1v0292400
- lotjagi4g1v0354000
- lotjagi3g1v0262700
- lotjagi4g1v0425500
- lotjagi3g1v0239700
- lotjagi3g1v0042300
- lotjagi1g1v0002100
- lotjagi3g1v0382400
- lotjagi4g1v0189400
- lotjagi3g1v0183500
- lotjagi3g1v0218900
- lotjagi3g1v0330700
- lotjagi4g1v0116600
- lotjagi1g1v0434500
- lotjagi1g1v0354200
- lotjagi6g1v0354800
- lotjagi6g1v0073300
- lotjagi3g1v0425800
- lotjagi3g1v0492000
- lotjagi2g1v0292500
- lotjagi2g1v0390700
- lotjagi2g1v0385500
- lotjagi2g1v0393700
- lotjagi3g1v0158700
- lotjagi1g1v0417800
- lotjagi2g1v0269200
- lotjagi5g1v0283100
- lotjagi6g1v0321300
- lotjagi3g1v0471100
- lotjagi3g1v0450500
- lotjagi1g1v0077900
- lotjagi1g1v0313300

Phytohormone action > cytokinin (71):
lotjagi4g1v0351300, lotjagi1g1v0550400, lotjagi6g1v0303900, lotjagi3g1v0164600, lotjagi4g1v0459800, lotjagi1g1v0690800, lotjagi2g1v0003400, lotjagi4g1v0366900, lotjagi4g1v0309700, lotjagi5g1v0046100, lotjagi1g1v0184700, lotjagi6g1v0099200, lotjagi1g1v0427900, lotjagi3g1v0021400, lotjagi2g1v0349600, lotjagi1g1v0735700, lotjagi6g1v0072700, lotjagi5g1v0102900, lotjagi1g1v0379100, lotjagi1g1v0031000, lotjagi3g1v0008600, lotjagi6g1v0255200, lotjagi1g1v0572600_lc, lotjagi1g1v0060100, lotjagi3g1v0546100,
lotjagi1g1v0144400_lc, lotjagi4g1v0309900, lotjagi2g1v0283700, lotjagi3g1v0371100, lotjagi1g1v0368200, lotjagi1g1v0669700, lotjagi4g1v0236600, lotjagi1g1v0671200, lotjagi1g1v0666300, lotjagi3g1v0072600, lotjagi1g1v0423200, lotjagi5g1v0136200, lotjagi4g1v0310100, lotjagi4g1v0366800_lc, lotjagi5g1v0269000, lotjagi5g1v0080400_lc, lotjagi1g1v0008500, lotjagi1g1v0145600_lc, lotjagi2g1v0358500, lotjagi3g1v0551100, lotjagi2g1v0224300, lotjagi5g1v0260400, lotjagi3g1v0117100, lotjagi6g1v0298900, lotjagi6g1v0134700_lc,
lotjagi4g1v0336900, lotjagi1g1v0306400, lotjagi5g1v0339400, lotjagi1g1v0030800_lc, lotjagi2g1v0313200, lotjagi3g1v0175000, lotjagi1g1v0438600, lotjagi1g1v0262200, lotjagi6g1v0205900, lotjagi1g1v0030700, lotjagi6g1v0231200, lotjagi3g1v0355900, lotjagi5g1v0217900, lotjagi3g1v0319400, lotjagi5g1v0055100, lotjagi5g1v0064600, lotjagi5g1v0079100, lotjagi3g1v0110700, lotjagi6g1v0231300, lotjagi5g1v0164300, lotjagi1g1v0776200

Phytohormone action > ethylene (39):
lotjagi1g1v0056400 lotjagi1g1v0066900 lotjagi1g1v0067200 lotjagi1g1v0116500 lotjagi1g1v0266000 lotjagi1g1v0364000_lc lotjagi1g1v0383800 lotjagi1g1v0444600 lotjagi1g1v0481200 lotjagi1g1v0690600 lotjagi1g1v0762500 lotjagi1g1v0786100 lotjagi2g1v0230900 lotjagi2g1v0232800 lotjagi2g1v0385900 lotjagi2g1v0412200 lotjagi2g1v0436200 lotjagi3g1v0054100 lotjagi3g1v0196800 lotjagi3g1v0308800_lc lotjagi3g1v0387700 lotjagi4g1v0010100 lotjagi4g1v0091800 lotjagi4g1v0271800 lotjagi4g1v0408800
lotjagi4g1v0430100 lotjagi4g1v0441500 lotjagi5g1v0017800 lotjagi5g1v0041800 lotjagi5g1v0060200 lotjagi5g1v0079800 lotjagi5g1v0091200 lotjagi5g1v0171200 lotjagi5g1v0182400 lotjagi5g1v0206300 lotjagi6g1v0007200 lotjagi6g1v0126300 lotjagi6g1v0191500 lotjagi6g1v0289000

Phytohormone action > gibberellin (48):
- lotjagi3g1v0132900
- lotjagi5g1v0242200
- lotjagi3g1v0361200
- lotjagi6g1v0264800
- lotjagi1g1v0201900
- lotjagi5g1v0165700
- lotjagi6g1v0265700
- lotjagi1g1v0321300
- lotjagi3g1v0339300
- lotjagi2g1v0278100
- lotjagi5g1v0062600
- lotjagi3g1v0429600
- lotjagi5g1v0086800
- lotjagi4g1v0359300
- lotjagi5g1v0031500
- lotjagi5g1v0260700
- lotjagi2g1v0275800
- lotjagi3g1v0002800
- lotjagi1g1v0010200
- lotjagi1g1v0158700
- lotjagi1g1v0718300
- lotjagi3g1v0133000
- lotjagi1g1v0683800
- lotjagi5g1v0217600
- lotjagi3g1v0002600
- lotjagi5g1v0306700
- lotjagi1g1v0388600
- lotjagi3g1v0085400
- lotjagi6g1v0058600
- lotjagi1g1v0303600
- lotjagi4g1v0022600
- lotjagi1g1v0233800
- lotjagi1g1v0228700
- lotjagi3g1v0038300
- lotjagi3g1v0013500
- lotjagi4g1v0334300
- lotjagi6g1v0262100
- lotjagi1g1v0163300
- lotjagi1g1v0732700
- lotjagi3g1v0070200
- lotjagi2g1v0152100
- lotjagi1g1v0628300
- lotjagi3g1v0146700
- lotjagi6g1v0264900
- lotjagi6g1v0309500
- lotjagi1g1v0270000
- lotjagi3g1v0338600
- lotjagi3g1v0002700

Phytohormone action > jasmonic acid (33):
lotjagi3g1v0496800, lotjagi3g1v0392800, lotjagi3g1v0496900, lotjagi5g1v0359700, lotjagi2g1v0280800, lotjagi3g1v0503400, lotjagi4g1v0322700, lotjagi1g1v0690000, lotjagi3g1v0208100, lotjagi6g1v0195200, lotjagi1g1v0790400, lotjagi4g1v0325700, lotjagi1g1v0624000, lotjagi1g1v0696000, lotjagi1g1v0441800, lotjagi1g1v0077100, lotjagi6g1v0070300, lotjagi4g1v0200600, lotjagi1g1v0475300, lotjagi1g1v0081000, lotjagi3g1v0411900, lotjagi6g1v0076100, lotjagi5g1v0021300, lotjagi3g1v0382800, lotjagi4g1v0167200,
lotjagi2g1v0418800, lotjagi2g1v0421200, lotjagi1g1v0416000, lotjagi2g1v0054900, lotjagi3g1v0175100, lotjagi5g1v0001200, lotjagi5g1v0012900, lotjagi3g1v0413600

Phytohormone action > salicylic acid (6):
- lotjagi3g1v0404700
- lotjagi6g1v0230400_lc
- lotjagi6g1v0275700
- lotjagi1g1v0045800
- lotjagi3g1v0226900
- lotjagi3g1v0513700_lc

Phytohormone action > strigolactone (15):
lotjagi5g1v0255200, lotjagi1g1v0405500, lotjagi1g1v0367800, lotjagi1g1v0119900, lotjagi4g1v0295300, lotjagi2g1v0344900, lotjagi6g1v0247900, lotjagi6g1v0075900, lotjagi6g1v0131200, lotjagi1g1v0714900, lotjagi2g1v0212400, lotjagi5g1v0044200, lotjagi1g1v0599900, lotjagi5g1v0103200, lotjagi6g1v0234400

Identifier: 11
Child terms with annotated genes: Phytohormone action > abscisic acid (49); Phytohormone action > signalling peptides (130); Phytohormone action > auxin (99); Phytohormone action > brassinosteroid (42); Phytohormone action > cytokinin (71); Phytohormone action > ethylene (39); Phytohormone action > gibberellin (48); Phytohormone action > jasmonic acid (33); Phytohormone action > salicylic acid (6); Phytohormone action > strigolactone (15)
